MapMan bin: Vesicle trafficking > endocytic trafficking > Retromer-mediated protein recycling > regulatory factor (SNX1)
Species: Chara braunii
Database: MapMan bin assignment (PLAZA 5.0)
Identifier: 22.4.2.2
Parent bin: Vesicle trafficking > endocytic trafficking > Retromer-mediated protein recycling

Genes assigned to this bin (1):
- CBR_g20439
